(S)-3-hydroxy-3-methylglutaryl-CoA degradation in Cryptotermes secundus

Class: Metabolic intermediate metabolism. Proteins placed by automatic annotation (unreviewed entries).

Sub-pathway: acetoacetate from (S)-3-hydroxy-3-methylglutaryl-CoA
Step 1 of 1: hydroxymethylglutaryl-CoA lyase (EC 4.1.3.4). Genes: HMGCL_1 (B7P43_G17595, A0A2J7RQL9)
  (3S)-3-hydroxy-3-methylglutaryl-CoA = acetoacetate + acetyl-CoA [RHEA:24404]
